RNA processing > RNA modification > mRNA methylation > N6-methylated AMP degradation > N6-methylated-AMP deaminase (MAPDA/ADAL)
Oryza sativa Kitaake, MapMan bin assignment (PLAZA 5.0)

Identifier: 16.5.8.4.1
Parent bin: RNA processing > RNA modification > mRNA methylation > N6-methylated AMP degradation

Genes assigned to this bin (1):
- OsKitaake07g260200
